Organism: Anacardium occidentale
Source: CashewCyc enzyme list, placed on PMN pathways by enzyme name (computationally predicted pathway/genome database)

Reactions in order:
1. 2 (2E,6E)-farnesyl diphosphate + NAD(P)H + H+ <=> squalene + 2 diphosphate + NAD(P)+ (EC 2.5.1.21)
   enzyme: squalene synthase, encoded by Anaoc.0003s1614, Anaoc.0011s0580
2. squalene + dioxygen + a reduced [NADPH-hemoprotein reductase] => (3S)-2,3-epoxy-2,3-dihydrosqualene + H2O + an oxidized [NADPH-hemoprotein reductase] (EC 1.14.14.17)
   enzyme: squalene,NADPH:oxygen oxidoreductase (2,3-epoxidizing), encoded by Anaoc.0009s0627, Anaoc.0020s0503, Anaoc.0017s0535, Anaoc.0012s0609, Anaoc.0001s2111, Anaoc.0001s1504, Anaoc.0001s2117, Anaoc.0011s0127, Anaoc.0001s1503, Anaoc.1534s0001, Anaoc.0009s0628

Genes (13): Anaoc.0003s1614, Anaoc.0011s0580, Anaoc.0009s0627, Anaoc.0020s0503, Anaoc.0017s0535, Anaoc.0012s0609, Anaoc.0001s2111, Anaoc.0001s1504, Anaoc.0001s2117, Anaoc.0011s0127, Anaoc.0001s1503, Anaoc.1534s0001, Anaoc.0009s0628

Pathway name: epoxysqualene biosynthesis

Identifier: PWY-5670
Pathway class: Fatty Acid and Lipid Biosynthesis; Triterpenoid Biosynthesis
Part of: plant sterol biosynthesis II; phytosterol biosynthesis (plants)
Linked pathways: (2E,6E)-farnesyl diphosphate -> trans, trans-farnesyl diphosphate biosynthesis
Evidence in the reference record: computational

Summary (from the reference record of this pathway):
squalene is a naturally occurring polyprenyl compound primarily known for its key role as an intermediate in sterol biosynthesis. The name originates from the scientific name for the shark (Squalus spp.), since shark liver oil is considered the richest source of squalene. However, squalene is abundant in many plant oils, including olive oil, palm oil, wheat-germ oil, amaranth oil, and rice bran oil. Squalene is structurally similar to β-carotene, and is produced in two steps from two molecules of (2E,6E)-farnesyl diphosphate which are joined and reduced by the enzyme squalene synthase. After its biosynthesis, squalene can be transported to other areas of the body for incorporation into tissues (in humans, about 60 percent of dietary squalene is absorbed and transported in serum to be distributed ubiquitously in different tissues, with the greatest concentration in the skin [PMID 9988781]) or it can be further metabolized by the enzyme squalene monooxygenase, generating (3S)-2,3-epoxy-2,3-dihydrosqualene. The fate of (3S)-2,3-epoxy-2,3-dihydrosqualene is different in different organisms. In animals and fungi it is substrate for lanosterol synthase, an enzyme that generates lanosterol, a main gateway for the synthesis of all other sterols in these organisms, including cholesterol (see cholesterol biosynthesis I). In plants (3S)-2,3-epoxy-2,3-dihydrosqualene is processed by cycloartenol synthase, which generates cycloartenol. This compound is then converted to many different sterol compounds (see phytosterol biosynthesis (plants)). Sterol biosynthesis by prokaryotic organisms is very rare. However, steroid precursors including lanosterol and cycloartenol were isolated from several prokaryotes, including Stigmatella aurantiaca [PMID 12519197], Nannocystis exedens, Gemmata obscuriglobus [PMID 14660793] and Methylosphaera hansonii [PMID 10802170]. In addtions, genes encoding the enzymes sqalene epoxidase and lanosterol synthase have been cloned from Methylococcus capsulatus [PMID 17928701].
